Tetrahydrofolate interconversion in Methyloceanibacter caenitepidi

Class: One-carbon metabolism. Proteins placed by automatic annotation (unreviewed entries).

Member: glycine hydroxymethyltransferase (EC 2.1.2.1); D-alanine 2-hydroxymethyltransferase (EC 2.1.2.7). Genes: glyA (GL4_1969, A0A0A8K607)
  (6R)-5,10-methylene-5,6,7,8-tetrahydrofolate + glycine + H2O = (6S)-5,6,7,8-tetrahydrofolate + L-serine [RHEA:15481]
  (6R)-5,10-methylene-5,6,7,8-tetrahydrofolate + D-alanine + H2O = 2-methylserine + (6S)-5,6,7,8-tetrahydrofolate [RHEA:10064]
Member: methylenetetrahydrofolate reductase (NADH) (EC 1.5.1.54); methylenetetrahydrofolate reductase [NAD(P)H] (EC 1.5.1.20). Genes: GL4_1543 (A0A0A8K213)
  (6S)-5-methyl-5,6,7,8-tetrahydrofolate + NAD(+) = (6R)-5,10-methylene-5,6,7,8-tetrahydrofolate + NADH + H(+) [RHEA:19821]
Member: formate--tetrahydrofolate ligase (EC 6.3.4.3). Genes: fhs (GL4_3380, A0A0A8K782)
  (6S)-5,6,7,8-tetrahydrofolate + formate + ATP = (6R)-10-formyltetrahydrofolate + ADP + phosphate [RHEA:20221]
